EMBL GEMs Helicobacter cetorum MIT 00 7128: Cofactor and Prosthetic Group Biosynthesis
Organism: Helicobacter cetorum MIT 00 7128
81 reactions and 63 genes.
The model file names no subsystems; reactions are grouped by the subsystem or pathway that their identifiers have in BiGG, VMH, KEGG or MetaCyc, so a group may be only a fragment of its pathway.

1. 4-Hydroxy-L-threonine kinase (4HTHRK), EC 2.7.1
   4-Hydroxy-L-threonine + ATP → ADP + H+ + O-Phospho-4-hydroxy-L-threonine  (cytosol)

2. Pyridoxine 5'-phosphate synthase (PDX5PS)
   1-deoxy-D-xylulose 5-phosphate + NAD+ + O-Phospho-4-hydroxy-L-threonine → CO2 + H+ + 2 H2O + NADH + Pyridoxine 5'-phosphate + Phosphate  (cytosol)
   Genes: WP_014660635.1 or (WP_014660634.1 and WP_014660635.1)

3. Pyridoxine 5'-phosphate oxidase (PDX5POi), EC 1.4.3.5
   O2 + Pyridoxine 5'-phosphate → Hydrogen peroxide + Pyridoxal 5'-phosphate  (cytosol)
   Genes: WP_014660367.1

4. Alanine transaminase (ALATA_L2)
   L-Alanine + Pyridoxal 5'-phosphate → Pyridoxamine 5'-phosphate + Pyruvate  (cytosol)

5. Pyridoxamine 5'-phosphate oxidase (PYAM5PO), EC 1.4.3.5
   H2O + O2 + Pyridoxamine 5'-phosphate → Hydrogen peroxide + Ammonium + Pyridoxal 5'-phosphate  (cytosol)
   Genes: WP_014660367.1

6. 1-deoxy-D-xylulose 5-phosphate synthase (DXPS), EC 2.2.1.7
   Glyceraldehyde 3-phosphate + H+ + Pyruvate → CO2 + 1-deoxy-D-xylulose 5-phosphate  (cytosol)
   Genes: WP_014660968.1

7. 1-deoxy-D-xylulose reductoisomerase (DXPRIi), EC 1.1.1.267
   1-deoxy-D-xylulose 5-phosphate + H+ + NADPH → 2-C-methyl-D-erythritol 4-phosphate + NADP+  (cytosol)
   Genes: WP_014661541.1

8. 2-C-methyl-D-erythritol 4-phosphate cytidylyltransferase (MEPCT), EC 2.7.7.60
   2-C-methyl-D-erythritol 4-phosphate + CTP + H+ → 4-(cytidine 5'-diphospho)-2-C-methyl-D-erythritol + Diphosphate  (cytosol)
   Genes: WP_014660883.1

9. 4-(cytidine 5'-diphospho)-2-C-methyl-D-erythritol kinase (CDPMEK), EC 2.7.1.148
   4-(cytidine 5'-diphospho)-2-C-methyl-D-erythritol + ATP → 2-phospho-4-(cytidine 5'-diphospho)-2-C-methyl-D-erythritol + ADP + H+  (cytosol)
   Genes: WP_014660501.1

10. 2-C-methyl-D-erythritol 2,4-cyclodiphosphate synthase (MECDPS), EC 4.6.1.12
   2-phospho-4-(cytidine 5'-diphospho)-2-C-methyl-D-erythritol → 2-C-methyl-D-erythritol 2,4-cyclodiphosphate + CMP  (cytosol)
   Genes: WP_014660883.1

11. Thiazole phosphate synthesis (THZPSN3)
   ATP + Dehydroglycine + 1-deoxy-D-xylulose 5-phosphate + H+ + IscS with bound sulfur + NADPH → 4-Methyl-5-(2-phosphoethyl)-thiazole + AMP + CO2 + 2 H2O + IscS sulfur acceptor protein + NADP+ + Diphosphate  (cytosol)

12. Thiamine-phosphate diphosphorylase (TMPPP), EC 2.5.1.3
   2-Methyl-4-amino-5-hydroxymethylpyrimidine diphosphate + 4-Methyl-5-(2-phosphoethyl)-thiazole + H+ → Diphosphate + Thiamin monophosphate  (cytosol)
   Genes: WP_014660228.1 or WP_014661289.1

13. Thiamine-phosphate kinase (TMPK), EC 2.7.4.16
   ATP + Thiamin monophosphate → ADP + Thiamine diphosphate  (cytosol)
   Genes: WP_014660357.1

14. Acidphosphatase (THMDP), EC 3.1.3.2
   2 H2O + Thiamine diphosphate → H+ + 2 Phosphate + Thiamin  (cytosol)
   Genes: WP_043902858.1

15. ISC Cysteine desulfuration (ICYSDS)
   L-Cysteine + IscS sulfur acceptor protein → L-Alanine + IscS with bound sulfur  (cytosol)
   Genes: WP_014661425.1

16. 4-aminobenzoate synthase (ADCL), EC 4.1.3.38
   4-amino-4-deoxychorismate → 4-Aminobenzoate + H+ + Pyruvate  (cytosol)
   Genes: WP_014661367.1

17. S-adenosylmethione:2-demethylmenaquinone methyltransferase (AMMQT8_2)
   2-Demethylmenaquinone 8 + S-Adenosyl-L-methionine → S-Adenosyl-L-homocysteine + H+ + Menaquinone 8  (cytosol)

18. L-aspartate oxidase (ASPO4)
   L-Aspartate + Menaquinone 8 → H+ + Iminoaspartate + Menaquinol 8  (cytosol)

19. Quinolinate synthase (QULNS), EC 2.5.1.72
   Dihydroxyacetone phosphate + Iminoaspartate → 2 H2O + Phosphate + Quinolinate  (cytosol)
   Genes: WP_014660359.1

20. Nicotinate-nucleotide diphosphorylase (carboxylating) (NNDPR), EC 2.4.2.19
   2 H+ + 5-Phospho-alpha-D-ribose 1-diphosphate + Quinolinate → CO2 + Nicotinate D-ribonucleotide + Diphosphate  (cytosol)
   Genes: WP_014660358.1

21. 5-amino-6-(5-phosphoribosylamino)uracil reductase (APRAUR), EC 1.1.1.193
   5-Amino-6-(5'-phosphoribosylamino)uracil + H+ + NADPH → 5-Amino-6-(5'-phosphoribitylamino)uracil + NADP+  (cytosol)
   Genes: WP_014660443.1

22. Pyrimidine phosphatase (PMDPHT), EC 3.1.3.-
   5-Amino-6-(5'-phosphoribitylamino)uracil + H2O → 4-(1-D-Ribitylamino)-5-aminouracil + Phosphate  (cytosol)

23. Riboflavin synthase (RBFSa), EC 2.5.1.78
   4-(1-D-Ribitylamino)-5-aminouracil + 3,4-dihydroxy-2-butanone 4-phosphate → 6,7-Dimethyl-8-(1-D-ribityl)lumazine + 2 H2O + Phosphate  (cytosol)
   Genes: WP_014660181.1 and WP_014660247.1

24. Riboflavin synthase (RBFSb), EC 2.5.1.9
   2 6,7-Dimethyl-8-(1-D-ribityl)lumazine → 4-(1-D-Ribitylamino)-5-aminouracil + Riboflavin  (cytosol)
   Genes: WP_014660181.1 and WP_014660247.1

25. Flavin reductase (NAD) (FLVRx), EC 1.5.1.41
   H+ + NADH + Riboflavin → NAD+ + Reduced riboflavin  (cytosol)
   Genes: WP_014661251.1

26. Riboflavin kinase (RBFK), EC 2.7.1.26
   ATP + Riboflavin → ADP + FMN + H+  (cytosol)
   Genes: WP_052306449.1

27. FMN adenylyltransferase (FMNAT), EC 2.7.7.2
   ATP + FMN + H+ → FAD + Diphosphate  (cytosol)
   Genes: WP_052306449.1

28. FMN reductase (FMNRx), EC 1.5.1.42
   FMN + H+ + NADH → Reduced FMN + NAD+  (cytosol)
   Genes: WP_014660186.1

29. Aspartate 1-decarboxylase (ASP1DC), EC 4.1.1.15
   L-Aspartate + H+ → Beta-Alanine + CO2  (cytosol)
   Genes: WP_014660216.1

30. Pantothenate synthase (PANTS), EC 6.3.2.1
   Beta-Alanine + ATP + (R)-Pantoate → AMP + H+ + (R)-Pantothenate + Diphosphate  (cytosol)
   Genes: WP_014660185.1

31. Pantothenate kinase (PNTK), EC 2.7.1.33
   ATP + (R)-Pantothenate → D-4'-Phosphopantothenate + ADP + H+  (cytosol)

32. Phosphopantothenate-cysteine ligase (PPNCL2), EC 6.3.2.5
   D-4'-Phosphopantothenate + CTP + L-Cysteine → N-((R)-4-Phosphopantothenoyl)-L-cysteine + CMP + H+ + Diphosphate  (cytosol)
   Genes: WP_014661579.1

33. Phosphopantothenoylcysteine decarboxylase (PPCDC), EC 4.1.1.36
   N-((R)-4-Phosphopantothenoyl)-L-cysteine + H+ → CO2 + Pantetheine 4'-phosphate  (cytosol)
   Genes: WP_014661579.1

34. Pantetheine-phosphate adenylyltransferase (PTPATi), EC 2.7.7.3
   ATP + H+ + Pantetheine 4'-phosphate → Dephospho-CoA + Diphosphate  (cytosol)
   Genes: WP_014660474.1

35. Dephospho-CoA kinase (DPCOAK), EC 2.7.1.24
   ATP + Dephospho-CoA → ADP + CoA + H+  (cytosol)
   Genes: WP_014661570.1

36. Biotin synthase (ala-L producing) (BTS2)
   L-Cysteine + Dethiobiotin → L-Alanine + Biotin + 2 H+  (cytosol)
   Genes: WP_081478649.1

37. Biotin synthase (BTS3r), EC 2.8.1.6
   Dethiobiotin + 2 Sulfur ⇌ Biotin + Hydrogen sulfide  (cytosol)

38. 3,4-Dihydroxy-2-butanone-4-phosphate synthase (DB4PS), EC 4.1.99.12
   D-Ribulose 5-phosphate → 3,4-dihydroxy-2-butanone 4-phosphate + Formate + H+  (cytosol)
   Genes: WP_014661319.1

39. Dihydrofolate synthase (DHFS), EC 6.3.2.17
   ATP + Dihydropteroate + L-Glutamate → ADP + 7,8-Dihydrofolate + H+ + Phosphate  (cytosol)
   Genes: WP_014660275.1

40. Dihydrofolate reductase (DHFR), EC 1.5.1.3
   7,8-Dihydrofolate + H+ + NADPH ⇌ NADP+ + 5,6,7,8-Tetrahydrofolate  (cytosol)

41. 1,4-dihydroxy-2-napthoyl-CoA synthase (DHNCOAS)
   H+ + O-Succinylbenzoyl-CoA → 1,4-dihydroxy-2-napthoyl-CoA + H2O  (cytosol)

42. 1,4-dihydroxy-2-napthoyl-CoA thioesterase (DHNCOAT)
   1,4-dihydroxy-2-napthoyl-CoA + H2O → CoA + 1,4-Dihydroxy-2-naphthoate + H+  (cytosol)
   Genes: WP_014660922.1

43. 1,4-dihydroxy-2-naphthoate octaprenyltransferase (DHNAOT4), EC 2.5.1.74
   1,4-Dihydroxy-2-naphthoate + H+ + All-trans-Octaprenyl diphosphate → 2-Demethylmenaquinol 8 + CO2 + Diphosphate  (cytosol)

44. 1-hydroxy-2-methyl-2-(E)-butenyl 4-diphosphate reductase (dmpp) (DMPPS), EC 1.17.1.2
   H+ + 1-hydroxy-2-methyl-2-(E)-butenyl 4-diphosphate + NADH → Dimethylallyl diphosphate + H2O + NAD+  (cytosol)
   Genes: WP_014661703.1 or WP_081478685.1

45. Dimethylallyltranstransferase (DMATT), EC 2.5.1.1
   Dimethylallyl diphosphate + Isopentenyl diphosphate → Geranyl diphosphate + Diphosphate  (cytosol)
   Genes: WP_014661200.1

46. Geranyltranstransferase (GRTT), EC 2.5.1.10
   Geranyl diphosphate + Isopentenyl diphosphate → Farnesyl diphosphate + Diphosphate  (cytosol)
   Genes: WP_014661200.1

47. Octaprenyl pyrophosphate synthase (OCTDPS), EC 2.5.1.90
   Farnesyl diphosphate + 5 Isopentenyl diphosphate → All-trans-Octaprenyl diphosphate + 5 Diphosphate  (cytosol)
   Genes: WP_014661453.1

48. Hydroxybenzoate octaprenyltransferase (HBZOPT), EC 2.5.1.39
   4-Hydroxybenzoate + All-trans-Octaprenyl diphosphate → 3-Octaprenyl-4-hydroxybenzoate + Diphosphate  (cytosol)
   Genes: WP_014660363.1

49. Octaprenyl-hydroxybenzoate decarboxylase (OPHBDC), EC 4.1.1.98
   3-Octaprenyl-4-hydroxybenzoate + H+ → 2-Octaprenylphenol + CO2  (cytosol)
   Genes: WP_014661706.1

50. 2-Octaprenylphenol hydroxylase (OPHHX)
   2-Octaprenylphenol + 0.5 O2 → 2-Octaprenyl-6-hydroxyphenol  (cytosol)

51. Undecaprenyl diphosphate synthase (UDCPDPS), EC 2.5.1, 2.5.1.31, 2.5.1.
   Farnesyl diphosphate + 8 Isopentenyl diphosphate → 8 Diphosphate + Undecaprenyl diphosphate  (cytosol)
   Genes: WP_014660690.1

52. GDP diphosphokinase (GDPDPK), EC 2.7.6.5
   ATP + GDP → AMP + H+ + Guanosine 3',5'-bis(diphosphate)  (cytosol)
   Genes: WP_014661513.1

53. Guanosine-3',5'-bis(diphosphate) 3'-diphosphatase (PPGPPDP), EC 3.1.7.2
   H2O + Guanosine 3',5'-bis(diphosphate) → GDP + Diphosphate  (cytosol)

54. Glutathione oxidoreductase (GTHOr), EC 1.8.1.7
   Oxidized glutathione + H+ + NADPH ⇌ 2 Reduced glutathione + NADP+  (cytosol)

55. GTP cyclohydrolase I (GTPCI), EC 3.5.4.16
   GTP + H2O → 2-Amino-4-hydroxy-6-(erythro-1,2,3-trihydroxypropyl)dihydropteridine triphosphate + Formate + H+  (cytosol)
   Genes: WP_014660540.1 or WP_014661201.1

56. Dihydroneopterin triphosphate pyrophosphatase (DNTPPA), EC 3.6.1.67
   2-Amino-4-hydroxy-6-(erythro-1,2,3-trihydroxypropyl)dihydropteridine triphosphate + H2O → Dihydroneopterin monophosphate + H+ + Diphosphate  (cytosol)
   Genes: WP_014660445.1 or WP_014660682.1 or WP_014661460.1

57. Dihydroneopterin monophosphate dephosphorylase (DNMPPA), EC 3.6.1.-
   Dihydroneopterin monophosphate + H2O → Dihydroneopterin + Phosphate  (cytosol)
   Genes: WP_014660445.1 or WP_014660682.1 or WP_014661460.1

58. GTP diphosphokinase (GTPDPK), EC 2.7.6.5
   ATP + GTP → AMP + Guanosine 3'-diphosphate 5'-triphosphate + H+  (cytosol)
   Genes: WP_014661513.1

59. Guanosine 3'-diphosphate 5'-triphosphate 3'-diphosphatase (GDPTPDP), EC 3.1.7.2
   Guanosine 3'-diphosphate 5'-triphosphate + H2O → GTP + Diphosphate  (cytosol)

60. Hydroxyethylthiazole kinase (HETZK), EC 2.7.1.50
   4-Methyl-5-(2-hydroxyethyl)-thiazole + ATP → 4-Methyl-5-(2-phosphoethyl)-thiazole + ADP + H+  (cytosol)

61. Hydroxymethylpyrimidine kinase (ATP) (HMPK1), EC 2.7.1.49
   4-Amino-5-hydroxymethyl-2-methylpyrimidine + ATP → 4-Amino-2-methyl-5-phosphomethylpyrimidine + ADP + H+  (cytosol)
   Genes: WP_014660228.1

62. Phosphomethylpyrimidine kinase (PMPK), EC 2.7.4.7
   4-Amino-2-methyl-5-phosphomethylpyrimidine + ATP → 2-Methyl-4-amino-5-hydroxymethylpyrimidine diphosphate + ADP  (cytosol)
   Genes: WP_014660228.1

63. 1-hydroxy-2-methyl-2-(E)-butenyl 4-diphosphate reductase (ipdp) (IPDPS), EC 1.17.1.2
   H+ + 1-hydroxy-2-methyl-2-(E)-butenyl 4-diphosphate + NADH → H2O + Isopentenyl diphosphate + NAD+  (cytosol)
   Genes: WP_014661703.1 or WP_081478685.1

64. 3-methyl-2-oxobutanoate hydroxymethyltransferase (MOHMT), EC 2.1.2.11
   3-Methyl-2-oxobutanoate + H2O + 5,10-Methylenetetrahydrofolate → 2-Dehydropantoate + 5,6,7,8-Tetrahydrofolate  (cytosol)
   Genes: WP_014660841.1

65. 2-dehydropantoate 2-reductase (DPR), EC 1.1.1.169
   2-Dehydropantoate + H+ + NADPH → NADP+ + (R)-Pantoate  (cytosol)

66. NAD diphosphatase (NADDP), EC 3.6.1.9
   H2O + NAD+ → AMP + 2 H+ + NMN  (cytosol)
   Genes: WP_014661473.1

67. Nicotinamide-nucleotide adenylyltransferase (NMNAT), EC 2.7.7.18
   ATP + H+ + NMN → NAD+ + Diphosphate  (cytosol)
   Genes: WP_014660338.1

68. NAD kinase (NADK), EC 2.7.1.23
   ATP + NAD+ → ADP + H+ + NADP+  (cytosol)
   Genes: WP_043902719.1

69. NAD synthase (nh3) (NADS1), EC 6.3.1.5
   ATP + Deamino-NAD+ + Ammonium → AMP + H+ + NAD+ + Diphosphate  (cytosol)
   Genes: WP_014661342.1

70. Tyrosine lyase (TYRL), EC 4.1.99.19
   S-Adenosyl-L-methionine + NADPH + L-Tyrosine → P-Cresol + 5'-Deoxyadenosine + Dehydroglycine + H+ + L-Methionine + NADP+  (cytosol)
   Genes: WP_014661670.1

71. 5'-deoxyadenosine nuclosidase (5DOAN)
   5'-Deoxyadenosine + H2O → 5'-deoxyribose + Adenine  (cytosol)

72. Coproporphyrinogen oxidase (O2 required) (CPPPGO), EC 1.3.3.3
   Coproporphyrinogen III + 2 H+ + O2 → 2 CO2 + 2 H2O + Protoporphyrinogen IX  (cytosol)
   Genes: WP_014661589.1 or (WP_014660685.1 and WP_014661273.1)

73. Protoporphyrinogen oxidase (aerobic) (PPPGO), EC 1.3.3.4
   1.5 O2 + Protoporphyrinogen IX → 3 H2O + Protoporphyrin  (cytosol)
   Genes: WP_014660465.1 or WP_014661534.1

74. Ferrochelatase (FCLT), EC 4.99.1.1
   Fe2+ + Protoporphyrin → 2 H+ + Protoheme  (cytosol)
   Genes: WP_014661111.1

75. Glutamate-1-semialdehyde aminotransferase (G1SAT), EC 5.4.3.8
   L-Glutamate 1-semialdehyde ⇌ 5-Amino-4-oxopentanoate  (cytosol)
   Genes: WP_014660810.1

76. Porphobilinogen synthase (PPBNGS), EC 4.2.1.24
   2 5-Amino-4-oxopentanoate → H+ + 2 H2O + Porphobilinogen  (cytosol)
   Genes: WP_043902835.1

77. Hydroxymethylbilane synthase (HMBS), EC 4.3.1.8
   H2O + 4 Porphobilinogen → Hydroxymethylbilane + 4 Ammonium  (cytosol)
   Genes: WP_014661450.1

78. Uroporphyrinogen-III synthase (UPP3S), EC 4.2.1.75
   Hydroxymethylbilane → H2O + Uroporphyrinogen III  (cytosol)
   Genes: WP_014660687.1

79. Uroporphyrinogen decarboxylase (uroporphyrinogen III) (UPPDC1), EC 4.1.1.37
   4 H+ + Uroporphyrinogen III → 4 CO2 + Coproporphyrinogen III  (cytosol)
   Genes: WP_014661225.1

80. Glutamyl-tRNA reductase (GLUTRR), EC 1.2.1.70
   L-Glutamyl-tRNA(Glu) + H+ + NADPH → L-Glutamate 1-semialdehyde + NADP+ + TRNA (Glu)  (cytosol)
   Genes: WP_014661452.1

81. Glutamyl-tRNA synthetase (GLUTRS), EC 6.1.1.24
   ATP + L-Glutamate + TRNA (Glu) → AMP + L-Glutamyl-tRNA(Glu) + Diphosphate  (cytosol)
   Genes: WP_014661081.1 and WP_014661339.1

Genes: WP_014661367.1, WP_014660443.1, WP_014660216.1, WP_081478649.1, WP_014660501.1, WP_014661589.1, WP_014660685.1, WP_014661273.1, WP_014661319.1, WP_014660275.1, WP_014660922.1, WP_014661200.1, WP_014661703.1, WP_081478685.1, WP_014660445.1, WP_014660682.1, WP_014661460.1, WP_014661570.1, WP_014661541.1, WP_014660968.1, WP_014661111.1, WP_014661251.1, WP_052306449.1, WP_014660186.1, WP_014660810.1, WP_014661513.1, WP_014661452.1, WP_014661081.1, WP_014661339.1, WP_014660540.1, WP_014661201.1, WP_014660363.1, WP_014661450.1, WP_014660228.1, WP_014661425.1, WP_014660883.1, WP_014660841.1, WP_014661473.1, WP_043902719.1, WP_014661342.1, WP_014660338.1, WP_014660358.1, WP_014661453.1, WP_014661706.1, WP_014660185.1, WP_014660367.1, WP_014660635.1, WP_014660634.1, WP_043902835.1, WP_014661579.1, WP_014660465.1, WP_014661534.1, WP_014660474.1, WP_014660359.1, WP_014660181.1, WP_014660247.1, WP_043902858.1, WP_014660357.1, WP_014661289.1, WP_014661670.1, WP_014660690.1, WP_014660687.1, WP_014661225.1